BGIOSGA000434 targets
Oryza sativa Indica Group, PlantRegMap

Method: promoter scan with the factor's binding motif, no further support

Genes with the motif in their promoter (1510):
BGIOSGA000003, BGIOSGA000008, BGIOSGA000071, BGIOSGA000106, BGIOSGA000147, BGIOSGA000197, BGIOSGA000206, BGIOSGA000250, BGIOSGA000258, BGIOSGA000323, BGIOSGA000400, BGIOSGA000411, BGIOSGA000446, BGIOSGA000488, BGIOSGA000497, BGIOSGA000504, BGIOSGA000721, BGIOSGA000797, BGIOSGA000809, BGIOSGA000824, BGIOSGA000843, BGIOSGA000850, BGIOSGA000852, BGIOSGA000860, BGIOSGA000898,
BGIOSGA000922, BGIOSGA001001, BGIOSGA001024, BGIOSGA001119, BGIOSGA001174, BGIOSGA001177, BGIOSGA001218, BGIOSGA001256, BGIOSGA001263, BGIOSGA001265, BGIOSGA001278, BGIOSGA001328, BGIOSGA001340, BGIOSGA001348, BGIOSGA001352, BGIOSGA001408, BGIOSGA001456, BGIOSGA001482, BGIOSGA001564, BGIOSGA001624, BGIOSGA001663, BGIOSGA001682, BGIOSGA001791, BGIOSGA001816, BGIOSGA001887,
BGIOSGA001906, BGIOSGA001949, BGIOSGA001957, BGIOSGA001997, BGIOSGA002023, BGIOSGA002076, BGIOSGA002128, BGIOSGA002143, BGIOSGA002148, BGIOSGA002186, BGIOSGA002189, BGIOSGA002227, BGIOSGA002229, BGIOSGA002232, BGIOSGA002235, BGIOSGA002256, BGIOSGA002286, BGIOSGA002292, BGIOSGA002304, BGIOSGA002312, BGIOSGA002323, BGIOSGA002347, BGIOSGA002353, BGIOSGA002523, BGIOSGA002611,
BGIOSGA002630, BGIOSGA002649, BGIOSGA002678, BGIOSGA002719, BGIOSGA002725, BGIOSGA002731, BGIOSGA002759, BGIOSGA002780, BGIOSGA002799, BGIOSGA002811, BGIOSGA002812, BGIOSGA002817, BGIOSGA002818, BGIOSGA002820, BGIOSGA002835, BGIOSGA002923, BGIOSGA002958, BGIOSGA002976, BGIOSGA002987, BGIOSGA002993, BGIOSGA003074, BGIOSGA003090, BGIOSGA003092, BGIOSGA003109, BGIOSGA003186,
BGIOSGA003213, BGIOSGA003230, BGIOSGA003236, BGIOSGA003265, BGIOSGA003274, BGIOSGA003297, BGIOSGA003303, BGIOSGA003313, BGIOSGA003334, BGIOSGA003353, BGIOSGA003365, BGIOSGA003408, BGIOSGA003414, BGIOSGA003444, BGIOSGA003453, BGIOSGA003469, BGIOSGA003490, BGIOSGA003520, BGIOSGA003534, BGIOSGA003590, BGIOSGA003639, BGIOSGA003643, BGIOSGA003656, BGIOSGA003683, BGIOSGA003742,
BGIOSGA003748, BGIOSGA003770, BGIOSGA003772, BGIOSGA003796, BGIOSGA003857, BGIOSGA003911, BGIOSGA003915, BGIOSGA003925, BGIOSGA003949, BGIOSGA003962, BGIOSGA003998, BGIOSGA004016, BGIOSGA004037, BGIOSGA004050, BGIOSGA004079, BGIOSGA004131, BGIOSGA004141, BGIOSGA004171, BGIOSGA004173, BGIOSGA004174, BGIOSGA004186, BGIOSGA004215, BGIOSGA004216, BGIOSGA004241, BGIOSGA004271,
BGIOSGA004274, BGIOSGA004339, BGIOSGA004350, BGIOSGA004367, BGIOSGA004368, BGIOSGA004397, BGIOSGA004446, BGIOSGA004454, BGIOSGA004487, BGIOSGA004589, BGIOSGA004634, BGIOSGA004657, BGIOSGA004690, BGIOSGA004716, BGIOSGA004725, BGIOSGA004814, BGIOSGA004845, BGIOSGA004851, BGIOSGA004860, BGIOSGA004875, BGIOSGA004885, BGIOSGA004939, BGIOSGA004985, BGIOSGA005108, BGIOSGA005111,
BGIOSGA005135, BGIOSGA005202, BGIOSGA005216, BGIOSGA005219, BGIOSGA005249, BGIOSGA005312, BGIOSGA005325, BGIOSGA005345, BGIOSGA005420, BGIOSGA005518, BGIOSGA005569, BGIOSGA005572, BGIOSGA005652, BGIOSGA005674, BGIOSGA005712, BGIOSGA005765, BGIOSGA005814, BGIOSGA005834, BGIOSGA005843, BGIOSGA005937, BGIOSGA005957, BGIOSGA005972, BGIOSGA006001, BGIOSGA006081, BGIOSGA006090,
BGIOSGA006100, BGIOSGA006186, BGIOSGA006204, BGIOSGA006221, BGIOSGA006225, BGIOSGA006251, BGIOSGA006260, BGIOSGA006317, BGIOSGA006342, BGIOSGA006407, BGIOSGA006450, BGIOSGA006534, BGIOSGA006553, BGIOSGA006556, BGIOSGA006571, BGIOSGA006580, BGIOSGA006605, BGIOSGA006660, BGIOSGA006662, BGIOSGA006664, BGIOSGA006665, BGIOSGA006666, BGIOSGA006672, BGIOSGA006691, BGIOSGA006727,
BGIOSGA006752, BGIOSGA006756, BGIOSGA006781, BGIOSGA006802, BGIOSGA006846, BGIOSGA006847, BGIOSGA006891, BGIOSGA006911, BGIOSGA006926, BGIOSGA006950, BGIOSGA006964, BGIOSGA006966, BGIOSGA006972, BGIOSGA006974, BGIOSGA006983, BGIOSGA007042, BGIOSGA007067, BGIOSGA007071, BGIOSGA007129, BGIOSGA007130, BGIOSGA007158, BGIOSGA007198, BGIOSGA007205, BGIOSGA007220, BGIOSGA007250,
BGIOSGA007277, BGIOSGA007278, BGIOSGA007305, BGIOSGA007324, BGIOSGA007325, BGIOSGA007339, BGIOSGA007375, BGIOSGA007396, BGIOSGA007437, BGIOSGA007465, BGIOSGA007483, BGIOSGA007512, BGIOSGA007538, BGIOSGA007544, BGIOSGA007557, BGIOSGA007559, BGIOSGA007571, BGIOSGA007585, BGIOSGA007596, BGIOSGA007619, BGIOSGA007686, BGIOSGA007742, BGIOSGA007770, BGIOSGA007783, BGIOSGA007797,
BGIOSGA007842, BGIOSGA007852, BGIOSGA007880, BGIOSGA007902, BGIOSGA007977, BGIOSGA008011, BGIOSGA008053, BGIOSGA008099, BGIOSGA008135, BGIOSGA008162, BGIOSGA008168, BGIOSGA008223, BGIOSGA008242, BGIOSGA008281, BGIOSGA008345, BGIOSGA008437, BGIOSGA008463, BGIOSGA008466, BGIOSGA008472, BGIOSGA008500, BGIOSGA008505, BGIOSGA008517, BGIOSGA008518, BGIOSGA008548, BGIOSGA008586,
BGIOSGA008609, BGIOSGA008618, BGIOSGA008677, BGIOSGA008708, BGIOSGA008714, BGIOSGA008735, BGIOSGA008741, BGIOSGA008844, BGIOSGA008852, BGIOSGA008861, BGIOSGA008869, BGIOSGA008896, BGIOSGA008932, BGIOSGA008953, BGIOSGA008996, BGIOSGA009038, BGIOSGA009048, BGIOSGA009075, BGIOSGA009133, BGIOSGA009163, BGIOSGA009164, BGIOSGA009205, BGIOSGA009220, BGIOSGA009235, BGIOSGA009239,
BGIOSGA009243, BGIOSGA009280, BGIOSGA009281, BGIOSGA009304, BGIOSGA009310, BGIOSGA009322, BGIOSGA009382, BGIOSGA009383, BGIOSGA009405, BGIOSGA009415, BGIOSGA009439, BGIOSGA009456, BGIOSGA009477, BGIOSGA009526, BGIOSGA009537, BGIOSGA009567, BGIOSGA009596, BGIOSGA009606, BGIOSGA009620, BGIOSGA009628, BGIOSGA009660, BGIOSGA009670, BGIOSGA009702, BGIOSGA009720, BGIOSGA009796,
BGIOSGA009800, BGIOSGA009822, BGIOSGA009825, BGIOSGA009838, BGIOSGA009911, BGIOSGA009940, BGIOSGA009948, BGIOSGA009951, BGIOSGA009965, BGIOSGA009983, BGIOSGA009990, BGIOSGA010058, BGIOSGA010102, BGIOSGA010121, BGIOSGA010128, BGIOSGA010138, BGIOSGA010140, BGIOSGA010141, BGIOSGA010148, BGIOSGA010179, BGIOSGA010188, BGIOSGA010197, BGIOSGA010210, BGIOSGA010214, BGIOSGA010260,
BGIOSGA010322, BGIOSGA010323, BGIOSGA010324, BGIOSGA010360, BGIOSGA010365, BGIOSGA010367, BGIOSGA010372, BGIOSGA010374, BGIOSGA010427, BGIOSGA010443, BGIOSGA010446, BGIOSGA010495, BGIOSGA010505, BGIOSGA010512, BGIOSGA010516, BGIOSGA010522, BGIOSGA010523, BGIOSGA010525, BGIOSGA010563, BGIOSGA010566, BGIOSGA010601, BGIOSGA010616, BGIOSGA010625, BGIOSGA010631, BGIOSGA010632,
BGIOSGA010687, BGIOSGA010709, BGIOSGA010719, BGIOSGA010727, BGIOSGA010736, BGIOSGA010738, BGIOSGA010763, BGIOSGA010764, BGIOSGA010796, BGIOSGA010840, BGIOSGA010842, BGIOSGA010887, BGIOSGA010901, BGIOSGA010946, BGIOSGA010951, BGIOSGA010986, BGIOSGA010987, BGIOSGA010996, BGIOSGA010999, BGIOSGA011001, BGIOSGA011026, BGIOSGA011081, BGIOSGA011083, BGIOSGA011145, BGIOSGA011203,
BGIOSGA011236, BGIOSGA011258, BGIOSGA011279, BGIOSGA011302, BGIOSGA011308, BGIOSGA011327, BGIOSGA011414, BGIOSGA011475, BGIOSGA011512, BGIOSGA011549, BGIOSGA011599, BGIOSGA011603, BGIOSGA011631, BGIOSGA011658, BGIOSGA011685, BGIOSGA011719, BGIOSGA011782, BGIOSGA011790, BGIOSGA011823, BGIOSGA011870, BGIOSGA011881, BGIOSGA011900, BGIOSGA011904, BGIOSGA011920, BGIOSGA011933,
BGIOSGA011937, BGIOSGA011940, BGIOSGA011952, BGIOSGA011965, BGIOSGA011971, BGIOSGA011988, BGIOSGA012032, BGIOSGA012063, BGIOSGA012096, BGIOSGA012128, BGIOSGA012212, BGIOSGA012274, BGIOSGA012335, BGIOSGA012377, BGIOSGA012401, BGIOSGA012403, BGIOSGA012430, BGIOSGA012483, BGIOSGA012503, BGIOSGA012591, BGIOSGA012623, BGIOSGA012659, BGIOSGA012661, BGIOSGA012667, BGIOSGA012669,
BGIOSGA012676, BGIOSGA012689, BGIOSGA012741, BGIOSGA012754, BGIOSGA012757, BGIOSGA012823, BGIOSGA012834, BGIOSGA012918, BGIOSGA012976, BGIOSGA012987, BGIOSGA013020, BGIOSGA013049, BGIOSGA013052, BGIOSGA013096, BGIOSGA013133, BGIOSGA013134, BGIOSGA013140, BGIOSGA013154, BGIOSGA013166, BGIOSGA013182, BGIOSGA013197, BGIOSGA013212, BGIOSGA013225, BGIOSGA013245, BGIOSGA013324,
BGIOSGA013369, BGIOSGA013425, BGIOSGA013436, BGIOSGA013475, BGIOSGA013508, BGIOSGA013521, BGIOSGA013548, BGIOSGA013589, BGIOSGA013646, BGIOSGA013647, BGIOSGA013652, BGIOSGA013688, BGIOSGA013690, BGIOSGA013764, BGIOSGA013767, BGIOSGA013793, BGIOSGA013810, BGIOSGA013827, BGIOSGA013974, BGIOSGA014003, BGIOSGA014027, BGIOSGA014057, BGIOSGA014058, BGIOSGA014070, BGIOSGA014092,
BGIOSGA014095, BGIOSGA014108, BGIOSGA014130, BGIOSGA014190, BGIOSGA014199, BGIOSGA014222, BGIOSGA014234, BGIOSGA014245, BGIOSGA014279, BGIOSGA014287, BGIOSGA014310, BGIOSGA014326, BGIOSGA014335, BGIOSGA014343, BGIOSGA014373, BGIOSGA014472, BGIOSGA014485, BGIOSGA014512, BGIOSGA014559, BGIOSGA014570, BGIOSGA014572, BGIOSGA014590, BGIOSGA014632, BGIOSGA014665, BGIOSGA014685,
BGIOSGA014692, BGIOSGA014737, BGIOSGA014749, BGIOSGA014767, BGIOSGA014783, BGIOSGA014784, BGIOSGA014801, BGIOSGA014809, BGIOSGA014816, BGIOSGA014869, BGIOSGA014893, BGIOSGA014922, BGIOSGA014943, BGIOSGA014960, BGIOSGA014967, BGIOSGA014970, BGIOSGA014979, BGIOSGA015010, BGIOSGA015044, BGIOSGA015058, BGIOSGA015087, BGIOSGA015089, BGIOSGA015090, BGIOSGA015156, BGIOSGA015174,
BGIOSGA015190, BGIOSGA015227, BGIOSGA015231, BGIOSGA015289, BGIOSGA015292, BGIOSGA015294, BGIOSGA015332, BGIOSGA015333, BGIOSGA015426, BGIOSGA015446, BGIOSGA015506, BGIOSGA015574, BGIOSGA015577, BGIOSGA015649, BGIOSGA015657, BGIOSGA015675, BGIOSGA015721, BGIOSGA015734, BGIOSGA015752, BGIOSGA015765, BGIOSGA015818, BGIOSGA015871, BGIOSGA015879, BGIOSGA015939, BGIOSGA015946,
BGIOSGA015968, BGIOSGA015985, BGIOSGA015989, BGIOSGA015991, BGIOSGA016004, BGIOSGA016044, BGIOSGA016066, BGIOSGA016070, BGIOSGA016085, BGIOSGA016153, BGIOSGA016196, BGIOSGA016224, BGIOSGA016232, BGIOSGA016235, BGIOSGA016264, BGIOSGA016275, BGIOSGA016317, BGIOSGA016323, BGIOSGA016353, BGIOSGA016362, BGIOSGA016389, BGIOSGA016428, BGIOSGA016435, BGIOSGA016533, BGIOSGA016592,
BGIOSGA016624, BGIOSGA016638, BGIOSGA016670, BGIOSGA016692, BGIOSGA016698, BGIOSGA016700, BGIOSGA016743, BGIOSGA016779, BGIOSGA016792, BGIOSGA016823, BGIOSGA016874, BGIOSGA016932, BGIOSGA016952, BGIOSGA016954, BGIOSGA016969, BGIOSGA017007, BGIOSGA017032, BGIOSGA017073, BGIOSGA017116, BGIOSGA017119, BGIOSGA017126, BGIOSGA017213, BGIOSGA017297, BGIOSGA017374, BGIOSGA017454,
BGIOSGA017514, BGIOSGA017536, BGIOSGA017589, BGIOSGA017632, BGIOSGA017643, BGIOSGA017653, BGIOSGA017696, BGIOSGA017779, BGIOSGA017838, BGIOSGA017840, BGIOSGA017866, BGIOSGA017950, BGIOSGA018011, BGIOSGA018091, BGIOSGA018123, BGIOSGA018162, BGIOSGA018176, BGIOSGA018190, BGIOSGA018244, BGIOSGA018245, BGIOSGA018260, BGIOSGA018270, BGIOSGA018284, BGIOSGA018321, BGIOSGA018332,
BGIOSGA018335, BGIOSGA018336, BGIOSGA018345, BGIOSGA018367, BGIOSGA018369, BGIOSGA018428, BGIOSGA018449, BGIOSGA018452, BGIOSGA018482, BGIOSGA018495, BGIOSGA018534, BGIOSGA018546, BGIOSGA018547, BGIOSGA018579, BGIOSGA018586, BGIOSGA018592, BGIOSGA018627, BGIOSGA018648, BGIOSGA018674, BGIOSGA018715, BGIOSGA018717, BGIOSGA018725, BGIOSGA018738, BGIOSGA018747, BGIOSGA018781,
BGIOSGA018784, BGIOSGA018807, BGIOSGA018811, BGIOSGA018818, BGIOSGA018836, BGIOSGA018843, BGIOSGA018853, BGIOSGA018888, BGIOSGA018914, BGIOSGA018946, BGIOSGA018956, BGIOSGA018963, BGIOSGA018964, BGIOSGA018981, BGIOSGA018987, BGIOSGA019021, BGIOSGA019031, BGIOSGA019043, BGIOSGA019047, BGIOSGA019070, BGIOSGA019140, BGIOSGA019164, BGIOSGA019170, BGIOSGA019286, BGIOSGA019328,
BGIOSGA019340, BGIOSGA019354, BGIOSGA019358, BGIOSGA019368, BGIOSGA019373, BGIOSGA019387, BGIOSGA019426, BGIOSGA019442, BGIOSGA019459, BGIOSGA019492, BGIOSGA019529, BGIOSGA019540, BGIOSGA019542, BGIOSGA019614, BGIOSGA019640, BGIOSGA019653, BGIOSGA019678, BGIOSGA019744, BGIOSGA019771, BGIOSGA019781, BGIOSGA019784, BGIOSGA019835, BGIOSGA019844, BGIOSGA019881, BGIOSGA019917,
BGIOSGA019928, BGIOSGA019936, BGIOSGA019999, BGIOSGA020014, BGIOSGA020023, BGIOSGA020070, BGIOSGA020071, BGIOSGA020075, BGIOSGA020099, BGIOSGA020122, BGIOSGA020189, BGIOSGA020198, BGIOSGA020202, BGIOSGA020234, BGIOSGA020252, BGIOSGA020254, BGIOSGA020256, BGIOSGA020348, BGIOSGA020354, BGIOSGA020374, BGIOSGA020397, BGIOSGA020412, BGIOSGA020415, BGIOSGA020425, BGIOSGA020464,
BGIOSGA020486, BGIOSGA020497, BGIOSGA020498, BGIOSGA020515, BGIOSGA020523, BGIOSGA020534, BGIOSGA020539, BGIOSGA020542, BGIOSGA020558, BGIOSGA020565, BGIOSGA020581, BGIOSGA020610, BGIOSGA020637, BGIOSGA020660, BGIOSGA020685, BGIOSGA020716, BGIOSGA020720, BGIOSGA020730, BGIOSGA020733, BGIOSGA020870, BGIOSGA020889, BGIOSGA020897, BGIOSGA020898, BGIOSGA020914, BGIOSGA020952,
BGIOSGA020965, BGIOSGA021110, BGIOSGA021111, BGIOSGA021130, BGIOSGA021183, BGIOSGA021192, BGIOSGA021195, BGIOSGA021223, BGIOSGA021246, BGIOSGA021311, BGIOSGA021342, BGIOSGA021380, BGIOSGA021395, BGIOSGA021424, BGIOSGA021445, BGIOSGA021499, BGIOSGA021506, BGIOSGA021517, BGIOSGA021531, BGIOSGA021607, BGIOSGA021644, BGIOSGA021723, BGIOSGA021733, BGIOSGA021793, BGIOSGA021794,
BGIOSGA021820, BGIOSGA021822, BGIOSGA021834, BGIOSGA021844, BGIOSGA021845, BGIOSGA021863, BGIOSGA021888, BGIOSGA021897, BGIOSGA021927, BGIOSGA021959, BGIOSGA021978, BGIOSGA021991, BGIOSGA022034, BGIOSGA022064, BGIOSGA022116, BGIOSGA022148, BGIOSGA022345, BGIOSGA022353, BGIOSGA022362, BGIOSGA022385, BGIOSGA022391, BGIOSGA022454, BGIOSGA022521, BGIOSGA022523, BGIOSGA022587,
BGIOSGA022612, BGIOSGA022626, BGIOSGA022653, BGIOSGA022662, BGIOSGA022682, BGIOSGA022694, BGIOSGA022764, BGIOSGA022887, BGIOSGA022945, BGIOSGA022954, BGIOSGA023001, BGIOSGA023127, BGIOSGA023133, BGIOSGA023183, BGIOSGA023200, BGIOSGA023208, BGIOSGA023227, BGIOSGA023248, BGIOSGA023257, BGIOSGA023315, BGIOSGA023322, BGIOSGA023376, BGIOSGA023381, BGIOSGA023510, BGIOSGA023527,
BGIOSGA023615, BGIOSGA023633, BGIOSGA023668, BGIOSGA023677, BGIOSGA023708, BGIOSGA023756, BGIOSGA023757, BGIOSGA023776, BGIOSGA023781, BGIOSGA023783, BGIOSGA023799, BGIOSGA023820, BGIOSGA023822, BGIOSGA023874, BGIOSGA023913, BGIOSGA023914, BGIOSGA024008, BGIOSGA024039, BGIOSGA024062, BGIOSGA024064, BGIOSGA024121, BGIOSGA024127, BGIOSGA024134, BGIOSGA024135, BGIOSGA024170,
BGIOSGA024181, BGIOSGA024230, BGIOSGA024240, BGIOSGA024242, BGIOSGA024249, BGIOSGA024283, BGIOSGA024292, BGIOSGA024375, BGIOSGA024376, BGIOSGA024384, BGIOSGA024392, BGIOSGA024398, BGIOSGA024425, BGIOSGA024454, BGIOSGA024465, BGIOSGA024527, BGIOSGA024531, BGIOSGA024574, BGIOSGA024576, BGIOSGA024581, BGIOSGA024640, BGIOSGA024650, BGIOSGA024733, BGIOSGA024781, BGIOSGA024805,
BGIOSGA024815, BGIOSGA024834, BGIOSGA024838, BGIOSGA024843, BGIOSGA024859, BGIOSGA024863, BGIOSGA024865, BGIOSGA024895, BGIOSGA024897, BGIOSGA024936, BGIOSGA024993, BGIOSGA024995, BGIOSGA024996, BGIOSGA025028, BGIOSGA025034, BGIOSGA025059, BGIOSGA025123, BGIOSGA025211, BGIOSGA025273, BGIOSGA025275, BGIOSGA025306, BGIOSGA025309, BGIOSGA025329, BGIOSGA025363, BGIOSGA025369,
BGIOSGA025380, BGIOSGA025390, BGIOSGA025399, BGIOSGA025453, BGIOSGA025478, BGIOSGA025485, BGIOSGA025507, BGIOSGA025518, BGIOSGA025535, BGIOSGA025574, BGIOSGA025638, BGIOSGA025673, BGIOSGA025720, BGIOSGA025721, BGIOSGA025743, BGIOSGA025770, BGIOSGA025800, BGIOSGA025807, BGIOSGA025826, BGIOSGA025845, BGIOSGA025932, BGIOSGA025943, BGIOSGA025958, BGIOSGA025959, BGIOSGA025967,
BGIOSGA025972, BGIOSGA025975, BGIOSGA025977, BGIOSGA026007, BGIOSGA026040, BGIOSGA026058, BGIOSGA026106, BGIOSGA026111, BGIOSGA026132, BGIOSGA026165, BGIOSGA026182, BGIOSGA026265, BGIOSGA026289, BGIOSGA026396, BGIOSGA026413, BGIOSGA026415, BGIOSGA026448, BGIOSGA026467, BGIOSGA026491, BGIOSGA026492, BGIOSGA026497, BGIOSGA026526, BGIOSGA026570, BGIOSGA026589, BGIOSGA026661,
BGIOSGA026677, BGIOSGA026706, BGIOSGA026715, BGIOSGA026790, BGIOSGA026857, BGIOSGA026866, BGIOSGA026880, BGIOSGA026983, BGIOSGA027028, BGIOSGA027087, BGIOSGA027132, BGIOSGA027212, BGIOSGA027223, BGIOSGA027234, BGIOSGA027235, BGIOSGA027239, BGIOSGA027259, BGIOSGA027323, BGIOSGA027338, BGIOSGA027362, BGIOSGA027364, BGIOSGA027386, BGIOSGA027415, BGIOSGA027417, BGIOSGA027460,
BGIOSGA027468, BGIOSGA027512, BGIOSGA027516, BGIOSGA027559, BGIOSGA027570, BGIOSGA027587, BGIOSGA027642, BGIOSGA027686, BGIOSGA027728, BGIOSGA027734, BGIOSGA027812, BGIOSGA027821, BGIOSGA027834, BGIOSGA027848, BGIOSGA027867, BGIOSGA027880, BGIOSGA027884, BGIOSGA027888, BGIOSGA027930, BGIOSGA027958, BGIOSGA027970, BGIOSGA027976, BGIOSGA028005, BGIOSGA028068, BGIOSGA028093,
BGIOSGA028094, BGIOSGA028118, BGIOSGA028157, BGIOSGA028223, BGIOSGA028243, BGIOSGA028244, BGIOSGA028263, BGIOSGA028298, BGIOSGA028340, BGIOSGA028403, BGIOSGA028431, BGIOSGA028474, BGIOSGA028480, BGIOSGA028498, BGIOSGA028532, BGIOSGA028554, BGIOSGA028566, BGIOSGA028570, BGIOSGA028573, BGIOSGA028580, BGIOSGA028601, BGIOSGA028606, BGIOSGA028637, BGIOSGA028656, BGIOSGA028743,
BGIOSGA028750, BGIOSGA028782, BGIOSGA028783, BGIOSGA028791, BGIOSGA028806, BGIOSGA028822, BGIOSGA028861, BGIOSGA028902, BGIOSGA028951, BGIOSGA028976, BGIOSGA028987, BGIOSGA028989, BGIOSGA029005, BGIOSGA029023, BGIOSGA029033, BGIOSGA029054, BGIOSGA029066, BGIOSGA029067, BGIOSGA029125, BGIOSGA029180, BGIOSGA029188, BGIOSGA029202, BGIOSGA029212, BGIOSGA029222, BGIOSGA029225,
BGIOSGA029229, BGIOSGA029230, BGIOSGA029237, BGIOSGA029254, BGIOSGA029307, BGIOSGA029322, BGIOSGA029407, BGIOSGA029413, BGIOSGA029423, BGIOSGA029437, BGIOSGA029455, BGIOSGA029506, BGIOSGA029519, BGIOSGA029535, BGIOSGA029573, BGIOSGA029577, BGIOSGA029585, BGIOSGA029628, BGIOSGA029650, BGIOSGA029677, BGIOSGA029683, BGIOSGA029794, BGIOSGA029812, BGIOSGA029904, BGIOSGA029936,
BGIOSGA029938, BGIOSGA029943, BGIOSGA029948, BGIOSGA029984, BGIOSGA030049, BGIOSGA030056, BGIOSGA030086, BGIOSGA030097, BGIOSGA030134, BGIOSGA030138, BGIOSGA030173, BGIOSGA030178, BGIOSGA030184, BGIOSGA030191, BGIOSGA030230, BGIOSGA030269, BGIOSGA030278, BGIOSGA030282, BGIOSGA030283, BGIOSGA030296, BGIOSGA030302, BGIOSGA030321, BGIOSGA030326, BGIOSGA030342, BGIOSGA030351,
BGIOSGA030356, BGIOSGA030362, BGIOSGA030363, BGIOSGA030380, BGIOSGA030386, BGIOSGA030397, BGIOSGA030404, BGIOSGA030418, BGIOSGA030423, BGIOSGA030426, BGIOSGA030442, BGIOSGA030447, BGIOSGA030498, BGIOSGA030514, BGIOSGA030543, BGIOSGA030562, BGIOSGA030564, BGIOSGA030574, BGIOSGA030626, BGIOSGA030638, BGIOSGA030646, BGIOSGA030654, BGIOSGA030675, BGIOSGA030713, BGIOSGA030748,
BGIOSGA030752, BGIOSGA030769, BGIOSGA030770, BGIOSGA030823, BGIOSGA030842, BGIOSGA030854, BGIOSGA030883, BGIOSGA030924, BGIOSGA030930, BGIOSGA030931, BGIOSGA030936, BGIOSGA030985, BGIOSGA031014, BGIOSGA031015, BGIOSGA031018, BGIOSGA031050, BGIOSGA031151, BGIOSGA031177, BGIOSGA031208, BGIOSGA031240, BGIOSGA031263, BGIOSGA031291, BGIOSGA031339, BGIOSGA031362, BGIOSGA031371,
BGIOSGA031400, BGIOSGA031477, BGIOSGA031492, BGIOSGA031508, BGIOSGA031562, BGIOSGA031563, BGIOSGA031616, BGIOSGA031639, BGIOSGA031654, BGIOSGA031660, BGIOSGA031689, BGIOSGA031753, BGIOSGA031757, BGIOSGA031759, BGIOSGA031765, BGIOSGA031767, BGIOSGA031776, BGIOSGA031815, BGIOSGA031841, BGIOSGA031926, BGIOSGA032007, BGIOSGA032051, BGIOSGA032056, BGIOSGA032144, BGIOSGA032152,
BGIOSGA032168, BGIOSGA032204, BGIOSGA032241, BGIOSGA032258, BGIOSGA032304, BGIOSGA032320, BGIOSGA032345, BGIOSGA032349, BGIOSGA032367, BGIOSGA032371, BGIOSGA032378, BGIOSGA032380, BGIOSGA032397, BGIOSGA032429, BGIOSGA032490, BGIOSGA032495, BGIOSGA032514, BGIOSGA032524, BGIOSGA032535, BGIOSGA032584, BGIOSGA032616, BGIOSGA032634, BGIOSGA032639, BGIOSGA032667, BGIOSGA032681,
BGIOSGA032691, BGIOSGA032765, BGIOSGA032848, BGIOSGA032877, BGIOSGA032886, BGIOSGA032961, BGIOSGA032970, BGIOSGA032985, BGIOSGA032996, BGIOSGA033010, BGIOSGA033015, BGIOSGA033022, BGIOSGA033046, BGIOSGA033047, BGIOSGA033048, BGIOSGA033058, BGIOSGA033152, BGIOSGA033153, BGIOSGA033211, BGIOSGA033227, BGIOSGA033240, BGIOSGA033255, BGIOSGA033283, BGIOSGA033351, BGIOSGA033371,
BGIOSGA033400, BGIOSGA033406, BGIOSGA033466, BGIOSGA033490, BGIOSGA033515, BGIOSGA033609, BGIOSGA033655, BGIOSGA033658, BGIOSGA033669, BGIOSGA033697, BGIOSGA033707, BGIOSGA033709, BGIOSGA033710, BGIOSGA033712, BGIOSGA033738, BGIOSGA033745, BGIOSGA033788, BGIOSGA033789, BGIOSGA033790, BGIOSGA033800, BGIOSGA033818, BGIOSGA033836, BGIOSGA033860, BGIOSGA033891, BGIOSGA033892,
BGIOSGA033893, BGIOSGA033900, BGIOSGA033902, BGIOSGA033926, BGIOSGA033961, BGIOSGA033972, BGIOSGA034003, BGIOSGA034005, BGIOSGA034016, BGIOSGA034042, BGIOSGA034059, BGIOSGA034068, BGIOSGA034071, BGIOSGA034085, BGIOSGA034086, BGIOSGA034096, BGIOSGA034104, BGIOSGA034141, BGIOSGA034165, BGIOSGA034177, BGIOSGA034210, BGIOSGA034274, BGIOSGA034422, BGIOSGA034461, BGIOSGA034471,
BGIOSGA034506, BGIOSGA034514, BGIOSGA034607, BGIOSGA034623, BGIOSGA034626, BGIOSGA034631, BGIOSGA034675, BGIOSGA034682, BGIOSGA034688, BGIOSGA034704, BGIOSGA034709, BGIOSGA034761, BGIOSGA034790, BGIOSGA034829, BGIOSGA034833, BGIOSGA034882, BGIOSGA034888, BGIOSGA034894, BGIOSGA034897, BGIOSGA034939, BGIOSGA034941, BGIOSGA034950, BGIOSGA035032, BGIOSGA035069, BGIOSGA035125,
BGIOSGA035140, BGIOSGA035173, BGIOSGA035193, BGIOSGA035250, BGIOSGA035290, BGIOSGA035358, BGIOSGA035360, BGIOSGA035408, BGIOSGA035449, BGIOSGA035515, BGIOSGA035553, BGIOSGA035625, BGIOSGA035642, BGIOSGA035715, BGIOSGA035721, BGIOSGA035758, BGIOSGA035777, BGIOSGA035831, BGIOSGA035845, BGIOSGA035882, BGIOSGA035892, BGIOSGA035895, BGIOSGA035919, BGIOSGA035929, BGIOSGA035952,
BGIOSGA035976, BGIOSGA036026, BGIOSGA036031, BGIOSGA036043, BGIOSGA036061, BGIOSGA036141, BGIOSGA036185, BGIOSGA036200, BGIOSGA036205, BGIOSGA036232, BGIOSGA036264, BGIOSGA036280, BGIOSGA036326, BGIOSGA036346, BGIOSGA036396, BGIOSGA036401, BGIOSGA036404, BGIOSGA036444, BGIOSGA036455, BGIOSGA036459, BGIOSGA036460, BGIOSGA036467, BGIOSGA036483, BGIOSGA036486, BGIOSGA036500,
BGIOSGA036505, BGIOSGA036509, BGIOSGA036519, BGIOSGA036578, BGIOSGA036587, BGIOSGA036588, BGIOSGA036589, BGIOSGA036592, BGIOSGA036595, BGIOSGA036685, BGIOSGA036729, BGIOSGA036752, BGIOSGA036823, BGIOSGA036838, BGIOSGA036840, BGIOSGA036881, BGIOSGA036887, BGIOSGA036913, BGIOSGA036935, BGIOSGA036980, BGIOSGA036996, BGIOSGA037048, BGIOSGA037121, BGIOSGA037123, BGIOSGA037126,
BGIOSGA037134, BGIOSGA037147, BGIOSGA037148, BGIOSGA037150, BGIOSGA037158, BGIOSGA037191, BGIOSGA037197, BGIOSGA037245, BGIOSGA037290, BGIOSGA037298, BGIOSGA037375, BGIOSGA037381, BGIOSGA037386, BGIOSGA037430, BGIOSGA037465, BGIOSGA037518, BGIOSGA037537, BGIOSGA037539, BGIOSGA037564, BGIOSGA037566, BGIOSGA037591, BGIOSGA037600, BGIOSGA037605, BGIOSGA037684, BGIOSGA037719,
BGIOSGA037721, BGIOSGA037722, BGIOSGA037812, BGIOSGA037854, BGIOSGA037856, BGIOSGA037862, BGIOSGA037871, BGIOSGA037885, BGIOSGA037894, BGIOSGA037913, BGIOSGA037934, BGIOSGA037947, BGIOSGA037960, BGIOSGA037977, BGIOSGA037979, BGIOSGA038054, BGIOSGA038060, BGIOSGA038109, BGIOSGA038110, BGIOSGA038214, BGIOSGA038226, BGIOSGA038266, BGIOSGA038296, BGIOSGA038364, BGIOSGA038433,
BGIOSGA038582, BGIOSGA038758, BGIOSGA038778, BGIOSGA038799, BGIOSGA038906, BGIOSGA039015, BGIOSGA039090, BGIOSGA039113, BGIOSGA039356, BGIOSGA039409, BGIOSGA039433, BGIOSGA039438, BGIOSGA039463, BGIOSGA039485, BGIOSGA039499, BGIOSGA039568, BGIOSGA039684, BGIOSGA039796, BGIOSGA039814, BGIOSGA039888, BGIOSGA039971, BGIOSGA040034, BGIOSGA040080, BGIOSGA040252, BGIOSGA040356,
BGIOSGA040414, BGIOSGA040428, BGIOSGA040471, BGIOSGA040512, BGIOSGA040554, BGIOSGA040569, BGIOSGA040590, BGIOSGA040591, BGIOSGA040683, BGIOSGA040693
